Lipids in Phaeobacter gallaeciensis DSM 26640
Subsystem of EMBL GEMs Phaeobacter gallaeciensis DSM 26640, a genome-scale metabolic model of Phaeobacter gallaeciensis DSM 26640. It holds 5 reactions and 2 genes.
The model file names no subsystems; reactions are grouped by the subsystem or pathway that their identifiers have in BiGG, VMH, KEGG or MetaCyc, so a group may be only a fragment of its pathway.

1. Acetyl CoA C acyltransferase  decanoyl CoA (ACACT5r_1), EC 2.3.1.16
   Acetyl-CoA + Decanoyl CoA <=> 3-Oxododecanoyl-CoA + CoA  (cytosol)

2. Acetyl CoA C acyltransferase  dodecanoyl CoA (ACACT6r_1)
   Acetyl-CoA + Dodecanoyl CoA n C120CoA <=> 3-Oxotetradecanoyl-CoA + CoA  (cytosol)

3. Acyl CoA dehydrogenase  2 methylbutnoyl CoA (ACOAD20), EC 1.3.99.2
   O2 + 2 2-Methylbutanoyl-CoA => 2 H2O + 2 Trans-2-Methylbut-2-enoyl-CoA  (cytosol)
   Genes: GAL_RS17060 [WP_024098804_1]

4. Acyl CoA dehydrogenase  decanoyl CoA (ACOAD4_1), EC 1.1.1, 1.3.99.3
   NAD+ + Decanoyl CoA <=> Trans-Dec-2-enoyl-CoA + H+ + NADH  (cytosol)
   Genes: GAL_RS07755 [WP_024097031_1]

5. Acyl CoA dehydrogenase  dodecanoyl CoA (ACOAD5_1)
   NAD+ + Dodecanoyl CoA n C120CoA <=> H+ + NADH + Trans Dodec 2 enoyl CoA  (cytosol)
   Genes: GAL_RS07755 [WP_024097031_1]